# Biotin metabolism - Metabacillus litoralis
KEGG pathway mlit00780
Organism: Metabacillus litoralis (Prokaryotes > Bacteria > Bacilli > Metabacillus)
Genes are placed on KEGG's reference pathway by orthology. The organism may not use every step.
Class: Metabolism > Metabolism of cofactors and vitamins

[Pimeloyl-ACP biosynthesis, BioC-BioH pathway, malonyl-ACP => pimeloyl-ACP (module M00572, partly present)]
(1) Malonyl-[acyl-carrier protein] => Malonyl-[acp] methyl ester. Reaction R09543. No gene is listed for this step.
(2) Malonyl-[acp] methyl ester => 3-Ketoglutaryl-[acp] methyl ester. Malonyl-[acp] methyl ester + Malonyl-[acyl-carrier protein] <=> 3-Ketoglutaryl-[acp] methyl ester + CO2 + Acyl-carrier protein (R10115, EC 2.3.1.179). Catalysed by 3-oxoacyl-[acyl-carrier-protein] synthase II: fabF (KDJ21_000270), fabF (KDJ21_016210).
(3) 3-Ketoglutaryl-[acp] methyl ester => 3-Hydroxyglutaryl-[acp] methyl ester. 3-Ketoglutaryl-[acp] methyl ester + NADPH + H+ <=> 3-Hydroxyglutaryl-[acp] methyl ester + NADP+ (R10116, EC 1.1.1.100). Catalysed by 3-oxoacyl-[acyl-carrier protein] reductase: KDJ21_011745, fabG (KDJ21_016165), KDJ21_020855, fabG (KDJ21_021370), KDJ21_022630, KDJ21_022725.
(4) 3-Hydroxyglutaryl-[acp] methyl ester => Enoylglutaryl-[acp] methyl ester. 3-Hydroxyglutaryl-[acp] methyl ester <=> Enoylglutaryl-[acp] methyl ester + H2O (R10117, EC 4.2.1.59). Catalysed by 3-hydroxyacyl-[acyl-carrier-protein] dehydratase: fabZ (KDJ21_006755).
(5) Enoylglutaryl-[acp] methyl ester => Glutaryl-[acp] methyl ester. Enoylglutaryl-[acp] methyl ester + NADPH + H+ <=> Glutaryl-[acp] methyl ester + NADP+ (R10118, EC 1.3.1.10). Catalysed by enoyl-[acyl-carrier protein] reductase I: fabI (KDJ21_000070).
(6) Glutaryl-[acp] methyl ester => 3-Ketopimeloyl-[acp] methyl ester. Glutaryl-[acp] methyl ester + Malonyl-[acyl-carrier protein] <=> 3-Ketopimeloyl-[acp] methyl ester + CO2 + Acyl-carrier protein (R10119, EC 2.3.1.179). Catalysed by 3-oxoacyl-[acyl-carrier-protein] synthase II: fabF.
(7) 3-Ketopimeloyl-[acp] methyl ester => 3-Hydroxypimeloyl-[acp] methyl ester. 3-Ketopimeloyl-[acp] methyl ester + NADPH + H+ <=> 3-Hydroxypimeloyl-[acp] methyl ester + NADP+ (R10120, EC 1.1.1.100). Catalysed by 3-oxoacyl-[acyl-carrier protein] reductase: KDJ21_011745, fabG, KDJ21_020855, KDJ21_022630, KDJ21_022725.
(8) 3-Hydroxypimeloyl-[acp] methyl ester => Enoylpimeloyl-[acp] methyl ester. 3-Hydroxypimeloyl-[acp] methyl ester <=> Enoylpimeloyl-[acp] methyl ester + H2O (R10121, EC 4.2.1.59). Catalysed by 3-hydroxyacyl-[acyl-carrier-protein] dehydratase: fabZ.
(9) Enoylpimeloyl-[acp] methyl ester => Pimeloyl-[acyl-carrier protein] methyl ester. Enoylpimeloyl-[acp] methyl ester + NADPH + H+ <=> Pimeloyl-[acyl-carrier protein] methyl ester + NADP+ (R10122, EC 1.3.1.10). Catalysed by enoyl-[acyl-carrier protein] reductase I: fabI.
(10) Pimeloyl-[acyl-carrier protein] methyl ester => Pimeloyl-[acyl-carrier protein]. Reaction R09725. No gene is listed for this step.

[Further reactions]
- 8-Amino-7-oxononanoate => 7,8-Diaminononanoate. S-Adenosyl-L-methionine + 8-Amino-7-oxononanoate <=> S-Adenosyl-4-methylthio-2-oxobutanoate + 7,8-Diaminononanoate (R03231, EC 2.6.1.62). Catalysed by adenosylmethionine---8-amino-7-oxononanoate aminotransferase: bioA (KDJ21_018110).
- Dethiobiotin => Biotin. Dethiobiotin + Sulfur donor + 2 S-Adenosyl-L-methionine + 2 e- + 2 H+ <=> Biotin + 2 L-Methionine + 2 5'-Deoxyadenosine (R01078, EC 2.8.1.6). Catalysed by biotin synthase: bioB (KDJ21_015320).
- Biotin => Biotinyl-5'-AMP. ATP + Biotin <=> Diphosphate + Biotinyl-5'-AMP (R01074, EC 6.3.4.15). Catalysed by BirA family transcriptional regulator, biotin operon repressor / biotin---[acetyl-CoA-carboxylase] ligase: KDJ21_014805.
- Biotinyl-5'-AMP => Holo-[carboxylase]. Biotinyl-5'-AMP + Apo-[carboxylase] <=> AMP + Holo-[carboxylase] (R05145, EC 6.3.4.15). Catalysed by BirA family transcriptional regulator, biotin operon repressor / biotin---[acetyl-CoA-carboxylase] ligase: KDJ21_014805.
